A KEGG organism pathway
Organism: Anser cygnoides (swan goose) (Eukaryotes > Animals > Birds > Anseriformes)
The steps and any description are KEGG's general ones. This genome's genes are matched to them by orthology.

[Genes]
* CDK7 (106042115): cyclin-dependent kinase 7 isoform X1 [K02202; EC 2.7.11.22, 2.7.11.23]
* POLE (106047461): DNA polymerase epsilon catalytic subunit A [K02324; EC 2.7.7.7]
* POLE2 (106046977): DNA polymerase epsilon subunit 2 isoform X1 [K02325; EC 2.7.7.7]
* POLE3 (106037147): DNA polymerase epsilon subunit 3 [K02326; EC 2.7.7.7]
* POLD2 (125181000): DNA polymerase delta subunit 2 [K02328]
* POLR2A (106029400): LOW QUALITY PROTEIN: DNA-directed RNA polymerase II subunit RPB1 [K03006; EC 2.7.7.6]
* POLR2L (106031766): DNA-directed RNA polymerases I, II, and III subunit RPABC5 [K03007]
* POLR2J (106041445): DNA-directed RNA polymerase II subunit RPB11-a [K03008]
* POLR2K (106035324): DNA-directed RNA polymerases I, II, and III subunit RPABC4 isoform X1 [K03009]
* POLR2B (106046088): DNA-directed RNA polymerase II subunit RPB2 [K03010; EC 2.7.7.6]
* POLR2C (106033151): DNA-directed RNA polymerase II subunit RPB3 [K03011]
* POLR2D (106040344): DNA-directed RNA polymerase II subunit RPB4 [K03012]
* POLR2E (106048192): DNA-directed RNA polymerases I, II, and III subunit RPABC1 [K03013]
* POLR2F (106035792): DNA-directed RNA polymerases I, II, and III subunit RPABC2 [K03014]
* 136788778: LOW QUALITY PROTEIN: DNA-directed RNA polymerase II subunit RPB7-like [K03015]
* POLR2H (106032208): DNA-directed RNA polymerases I, II, and III subunit RPABC3 [K03016]
* POLR2I (136787509): DNA-directed RNA polymerase II subunit RPB9 [K03017]
* GTF2H1 (106042614): general transcription factor IIH subunit 1 isoform X1 [K03141]
* 106049386: general transcription factor IIH subunit 2 [K03142]
* GTF2H3 (106031173): general transcription factor IIH subunit 3 isoform X1 [K03143]
* GTF2H4 (136788326): transcription initiation factor TFIIH subunit 4 [K03144]
* POLD3 (106042365): DNA polymerase delta subunit 3 [K03504]
* POLE4 (125184485): DNA polymerase epsilon subunit 4 [K03506; EC 2.7.7.7]
* RBX1 (106035919): E3 ubiquitin-protein ligase RBX1 [K03868; EC 2.3.2.32]
* PCNA (106047662): proliferating cell nuclear antigen [K04802]
* CCNH (106048990): cyclin-H [K06634]
* RPA1 (106041488): replication protein A 70 kDa DNA-binding subunit [K07466]
* DDB2 (106043656): DNA damage-binding protein 2 isoform X3 [K10140]
* ERCC8 (106035650): DNA excision repair protein ERCC-8 isoform X1 [K10570]
* CUL4B (106038578): cullin-4B [K10609]
* CUL4A (106046445): cullin-4A isoform X1 [K10609]
* DDB1 (106048274): DNA damage-binding protein 1 [K10610]
* RPA2 (106046584): replication protein A 32 kDa subunit [K10739]
* RPA3 (106037523): replication protein A 14 kDa subunit [K10740]
* 106049362: DNA ligase 1 [K10747; EC 6.5.1.1, 6.5.1.6, 6.5.1.7]
* 136789369: DNA ligase 1-like [K10747; EC 6.5.1.1, 6.5.1.6, 6.5.1.7]
* RFC1 (106039103): replication factor C subunit 1 isoform X4 [K10754]
* RFC4 (106032160): replication factor C subunit 4 [K10755]
* RFC2 (106041502): replication factor C subunit 2 [K10755]
* RFC3 (106041161): replication factor C subunit 3 [K10756]
* RFC5 (106045521): replication factor C subunit 5 [K10756]
* XPC (106045073): DNA repair protein complementing XP-C cells isoform X1 [K10838]
* RAD23B (106040437): UV excision repair protein RAD23 homolog B isoform X3 [K10839]
* RAD23A (136788283): UV excision repair protein RAD23 homolog A [K10839]
* 106047512: centrin-2 [K10840]
* ERCC6 (106046008): DNA excision repair protein ERCC-6 isoform X1 [K10841]
* MNAT1 (106037198): CDK-activating kinase assembly factor MAT1 isoform X2 [K10842]
* ERCC3 (106045911): LOW QUALITY PROTEIN: general transcription and DNA repair factor IIH helicase subunit XPB [K10843; EC 5.6.2.4]
* ERCC2 (136787460): LOW QUALITY PROTEIN: general transcription and DNA repair factor IIH helicase subunit XPD [K10844; EC 5.6.2.3]
* GTF2H5 (106034298): general transcription factor IIH subunit 5 [K10845]
* ERCC5 (106031825): LOW QUALITY PROTEIN: DNA excision repair protein ERCC-5 [K10846]
* XPA (106040222): DNA repair protein complementing XP-A cells [K10847]
* ERCC4 (106033368): LOW QUALITY PROTEIN: DNA repair endonuclease XPF [K10848; EC 3.1.-.-]
* ERCC4 (106041178): DNA repair endonuclease XPF-like isoform X1 [K10848; EC 3.1.-.-]
* UVSSA (106034263): UV-stimulated scaffold protein A [K23720]

Name of this pathway: Nucleotide excision repair - Anser cygnoides (swan goose)
KEGG pathway acyg03420
Class: Genetic Information Processing > Replication and repair
